Ribosome biogenesis in eukaryotes - Pestalotiopsis fici
KEGG pathway pfy03008
Organism: Pestalotiopsis fici (Eukaryotes > Fungi > Ascomycetes > Sordariomycetes)
Projected from a reference pathway through KEGG orthologs, so not all of it need apply to this organism.
Class: Genetic Information Processing > Translation

[Genes]
  PFICI_01538: Casein kinase II subunit beta-2 [K03115]
  PFICI_10425: Casein kinase II subunit beta-1 [K03115]
  PFICI_07171: Casein kinase II subunit alpha [K03097; EC 2.7.11.1]
  PFICI_03546: hypothetical protein [K14544]
  PFICI_07130: hypothetical protein [K14545]
  PFICI_08647: hypothetical protein [K14546]
  PFICI_13684: hypothetical protein [K14548]
  PFICI_07212: hypothetical protein [K14549]
  PFICI_02733: U3 small nucleolar RNA-associated protein 10 [K14550]
  PFICI_06196: hypothetical protein [K14552]
  PFICI_00830: hypothetical protein [K14553]
  PFICI_05665: hypothetical protein [K14554]
  PFICI_10915: hypothetical protein [K14555]
  PFICI_02013: hypothetical protein [K14556]
  PFICI_02728: hypothetical protein [K14557]
  PFICI_08056: Periodic tryptophan protein 2 [K14558]
  PFICI_06640: hypothetical protein [K14559]
  PFICI_06622: U3 small nucleolar ribonucleoprotein IMP3 [K14560]
  PFICI_06889: U3 small nucleolar ribonucleoprotein IMP4 [K14561]
  PFICI_08046: rRNA 2'-O-methyltransferase fibrillarin [K14563; EC 2.1.1.-]
  PFICI_12259: Nucleolar protein 56 [K14564]
  PFICI_09166: Nucleolar protein 58 [K14565]
  PFICI_07133: ribonucleoprotein-associated protein [K12845]
  PFICI_09629: Centromere/microtubule-binding protein cbf5 [K11131; EC 5.4.99.-]
  PFICI_07262: hypothetical protein [K11129]
  PFICI_03530: hypothetical protein [K11128]
  PFICI_11207: H/ACA ribonucleoprotein complex subunit 3 [K11130]
  PFICI_07908: rRNA-processing protein FCF1 [K14566]
  PFICI_10260: hypothetical protein [K14567]
  PFICI_08515: hypothetical protein [K03685; EC 3.1.26.3]
  PFICI_03515: Ribosomal RNA small subunit methyltransferase NEP1 [K14568; EC 2.1.1.260]
  PFICI_04366: hypothetical protein [K14569]
  PFICI_00428: hypothetical protein [K11108]
  PFICI_03032: hypothetical protein [K01164; EC 3.1.26.5]
  PFICI_11705: hypothetical protein [K14522; EC 3.1.26.5]
  PFICI_14581: hypothetical protein [K03538; EC 3.1.26.5]
  PFICI_05060: hypothetical protein [K03537; EC 3.1.26.5]
  PFICI_09445: hypothetical protein [K14528; EC 3.1.26.5]
  PFICI_07008: hypothetical protein [K03539; EC 3.1.26.5]
  PFICI_00673: hypothetical protein [K14530; EC 3.1.26.5]
  PFICI_01789: hypothetical protein [K14570; EC 3.1.-.-]
  PFICI_07242: hypothetical protein [K14570; EC 3.1.-.-]
  PFICI_00749: hypothetical protein [K13288; EC 3.1.-.-]
  PFICI_10712: hypothetical protein [K12618; EC 3.1.13.-]
  PFICI_09052: 5'-3' exoribonuclease 2 [K12619; EC 3.1.13.-]
  PFICI_05614: Nucleolar GTP-binding protein 1 [K06943]
  PFICI_13639: Nucleolar GTP-binding protein 2 [K14537]
  PFICI_01475: hypothetical protein [K14538]
  PFICI_08598: hypothetical protein [K14571]
  PFICI_12650: hypothetical protein [K14572]
  PFICI_15401: hypothetical protein [K14573]
  PFICI_11206: hypothetical protein [K11883]
  PFICI_09915: Casein kinase I [K14758; EC 2.7.11.1]
  PFICI_01454: GTP-binding nuclear protein GSP1/Ran [K07936]
  PFICI_09411: Exportin-1 [K14290]
  PFICI_12854: 60S ribosomal export protein NMD3 [K07562]
  PFICI_01438: hypothetical protein [K14284]
  PFICI_12076: hypothetical protein [K14285]
  PFICI_11898: Eukaryotic translation initiation factor 6 [K03264]
  PFICI_08036: hypothetical protein [K14574]
  PFICI_05549: hypothetical protein [K14536; EC 3.6.5.-]
  PFICI_11114: hypothetical protein [K14539; EC 3.6.1.-]
  PFICI_05714: hypothetical protein [K14575]
  PFICI_12097: adenylate kinase HBR1 [K18532; EC 2.7.4.3]
  PFICI_07926: hypothetical protein [K07178; EC 2.7.11.1]
